Adenosylcobalamin biosynthesis in Tomitella fengzijianii

Class: Cofactor biosynthesis. Proteins placed by automatic annotation (unreviewed entries).

Sub-pathway: adenosylcobalamin from cob(II)yrinate a,c-diamide
Step 2 of 7: corrinoid adenosyltransferase (EC 2.5.1.17). Genes: FO059_08120 (A0A516X2N7)
  2 cob(II)yrinate a,c diamide + reduced [electron-transfer flavoprotein] + 2 ATP = 2 adenosylcob(III)yrinate a,c-diamide + 2 triphosphate + oxidized [electron-transfer flavoprotein] + 3 H(+) [RHEA:11528]
  2 cob(II)alamin + reduced [electron-transfer flavoprotein] + 2 ATP = 2 adenosylcob(III)alamin + 2 triphosphate + oxidized [electron-transfer flavoprotein] + 3 H(+) [RHEA:28671]
Step 2 of 7: corrinoid adenosyltransferase (EC 2.5.1.17). Genes: FO059_03280 (A0A516X0B6)
  2 cob(II)alamin + reduced [electron-transfer flavoprotein] + 2 ATP = 2 adenosylcob(III)alamin + 2 triphosphate + oxidized [electron-transfer flavoprotein] + 3 H(+) [RHEA:28671]
  2 cob(II)yrinate a,c diamide + reduced [electron-transfer flavoprotein] + 2 ATP = 2 adenosylcob(III)yrinate a,c-diamide + 2 triphosphate + oxidized [electron-transfer flavoprotein] + 3 H(+) [RHEA:11528]
Step 5 of 7: adenosylcobinamide-phosphate guanylyltransferase (EC 2.7.7.62); adenosylcobinamide kinase (EC 2.7.1.156). Genes: FO059_15045 (A0A516X5Q0)
  adenosylcob(III)inamide phosphate + GTP + H(+) = adenosylcob(III)inamide-GDP + diphosphate [RHEA:22712]
  adenosylcob(III)inamide + ATP = adenosylcob(III)inamide phosphate + ADP + H(+) [RHEA:15769]
  adenosylcob(III)inamide + GTP = adenosylcob(III)inamide phosphate + GDP + H(+) [RHEA:15765]
Step 7 of 7: adenosylcobinamide-GDP ribazoletransferase (EC 2.7.8.26). Genes: cobS (FO059_12035, A0A516X4D1)
  alpha-ribazole + adenosylcob(III)inamide-GDP = adenosylcob(III)alamin + GMP + H(+) [RHEA:16049]
  alpha-ribazole 5'-phosphate + adenosylcob(III)inamide-GDP = adenosylcob(III)alamin 5'-phosphate + GMP + H(+) [RHEA:23560]

Not placed at a step:
Other members. Genes: FO059_12645 (A0A516X5Q5), cobQ (FO059_15300, A0A516X5V3)
